Pathway: Chlorocyclohexane and chlorobenzene degradation - Pectobacterium aroidearum
KEGG pathway pari00361
Organism: Pectobacterium aroidearum (Prokaryotes > Bacteria > Enterobacteria > Pectobacterium)
The steps and any description are KEGG's general ones. This genome's genes are matched to them by orthology.
Class: Metabolism > Xenobiotics biodegradation and metabolism

[Reactions]
2,5-Dichloro-carboxymethylenebut-2-en-4-olide => 2,5-Dichloro-4-oxohex-2-enedioate. 2,5-Dichloro-carboxymethylenebut-2-en-4-olide + H2O <=> 2,5-Dichloro-4-oxohex-2-enedioate (R06835, EC 3.1.1.45). Catalysed by carboxymethylenebutenolidase: I2D83_21085.
Chloroacetic acid => Glycolate. Chloroacetic acid + H2O <=> Glycolate + Hydrochloric acid (R05287, EC 3.8.1.2). Catalysed by 2-haloacid dehalogenase: I2D83_03035.
cis-2-Chloro-4-carboxymethylenebut-2-en-1,4-olide => 2-Chloromaleylacetate. cis-2-Chloro-4-carboxymethylenebut-2-en-1,4-olide + H2O <=> 2-Chloromaleylacetate (R05511, EC 3.1.1.45). Catalysed by carboxymethylenebutenolidase: I2D83_21085.
trans-4-Carboxymethylenebut-2-en-4-olide => 2-Maleylacetate. trans-4-Carboxymethylenebut-2-en-4-olide + H2O <=> 2-Maleylacetate (R06838, EC 3.1.1.45). Catalysed by carboxymethylenebutenolidase: I2D83_21085.
cis-4-Carboxymethylenebut-2-en-4-olide => 2-Maleylacetate. cis-4-Carboxymethylenebut-2-en-4-olide + H2O <=> 2-Maleylacetate (R03893, EC 3.1.1.45). Catalysed by carboxymethylenebutenolidase: I2D83_21085.
Protoanemonin => cis-Acetylacrylate. Protoanemonin + H2O <=> cis-Acetylacrylate (R05510, EC 3.1.1.45). Catalysed by carboxymethylenebutenolidase: I2D83_21085.
2,3,5-Trichlorodienelactone => 2,3,5-Trichloromaleylacetate. 2,3,5-Trichlorodienelactone + H2O <=> 2,3,5-Trichloromaleylacetate (R09136, EC 3.1.1.45). Catalysed by carboxymethylenebutenolidase: I2D83_21085.
